Glycolipid desaturation

Organism: Secale cereale
Source: Plant Reactome R-SCR-1119300

Inferred computationally, by protein orthology, from the curated rice pathway; names of forms and residue numbers follow that pathway's proteins.

Parent pathway: Fatty acid and lipid metabolism

Steps, following the curated links (steps without a link are placed after those that make their inputs):

Step 1. 18:1-16:1-MGDG->18:2-16:1-MGDG
Inputs: 18:1-16:1-MGDG
Outputs: 18:2-16:1-MGDG
Compartment: cytosol
Enzyme or catalyst: Omega-6-fatty acid desaturase, omega-6 fatty acid desaturase activity
Where:
  Omega-6-fatty acid desaturase = any of SECCE6Rv1G0403700, Homologues of fatty acid desaturase (LOC_OS02G48560.1)
  Homologues of fatty acid desaturase (LOC_OS02G48560.1) = any of SECCE6Rv1G0403690, SECCE6Rv1G0404460
Followed by: step 2

Step 2. 18:2-16:1-MGDG->18:3-16:1-MGDG
Inputs: 18:2-16:1-MGDG
Outputs: 18:3-16:1-MGDG
Compartment: cytosol
Enzyme or catalyst: Omega-3 fatty acid desaturase, omega-3 fatty acid desaturase activity (EC 1.14.99)
Where:
  Omega-3 fatty acid desaturase = any of SECCE2Rv1G0069340, SECCE7Rv1G0479330, Homologues of omega-3 fatty acid desaturase (LOC_OS11G01340.1)
  Homologues of omega-3 fatty acid desaturase (LOC_OS11G01340.1) = any of SECCE4Rv1G0231320, SECCE5Rv1G0320060
Followed by: step 3

Step 3. 18:3-16:1-MGDG->18:3-16:2-MGDG
Inputs: 18:3-16:1-MGDG
Outputs: 18:3-16:2-MGDG
Compartment: cytosol
Enzyme or catalyst: Omega-6-fatty acid desaturase, omega-6 fatty acid desaturase activity
Followed by: step 8

Step 4. 18:2-16:1-MGDG->18:2-16:2-MGDG
Inputs: 18:2-16:1-MGDG
Outputs: 18:2-16:2-MGDG
Compartment: cytosol
Enzyme or catalyst: Omega-6-fatty acid desaturase, omega-6 fatty acid desaturase activity
Followed by: step 9

Step 5. 18:1-16:1-MGDG->18:1-16:2-MGDG
Inputs: 18:1-16:1-MGDG
Outputs: 18:1-16:2-MGDG
Compartment: cytosol
Enzyme or catalyst: Omega-6-fatty acid desaturase, omega-6 fatty acid desaturase activity
Followed by: step 10, step 6

Step 6. 18:1-16:2-MGDG->18:2-16:2-MGDG
Inputs: 18:1-16:2-MGDG
Outputs: 18:2-16:2-MGDG
Compartment: cytosol
Enzyme or catalyst: Omega-6-fatty acid desaturase, omega-6 fatty acid desaturase activity
Followed by: step 9, step 7

Step 7. 18:2-16:2-MGDG->18:3-16:2-MGDG
Inputs: 18:2-16:2-MGDG
Outputs: 18:3-16:2-MGDG
Compartment: cytosol
Enzyme or catalyst: Omega-3 fatty acid desaturase, omega-3 fatty acid desaturase activity (EC 1.14.99)
Followed by: step 8

Step 8. 18:3-16:2-MGDG->18:3-16:3-MGDG
Inputs: 18:3-16:2-MGDG
Outputs: 18:3-16:3-MGDG
Compartment: cytosol
Enzyme or catalyst: Omega-3 fatty acid desaturase, omega-3 fatty acid desaturase activity (EC 1.14.99)

Step 9. 18:2-16:2-MGDG->18:2-16:3-MGDG
Inputs: 18:2-16:2-MGDG
Outputs: 18:2-16:3-MGDG
Compartment: cytosol
Enzyme or catalyst: Omega-3 fatty acid desaturase, omega-3 fatty acid desaturase activity (EC 1.14.99)
Followed by: step 12

Step 10. 18:1-16:2-MGDG->18:1-16:3-MGDG
Inputs: 18:1-16:2-MGDG
Outputs: 18:1-16:3-MGDG
Compartment: cytosol
Enzyme or catalyst: Omega-3 fatty acid desaturase, omega-3 fatty acid desaturase activity (EC 1.14.99)
Followed by: step 11

Step 11. 18:1-16:3-MGDG->18:2-16:3-MGDG
Inputs: 18:1-16:3-MGDG
Outputs: 18:2-16:3-MGDG
Compartment: cytosol
Enzyme or catalyst: Omega-6-fatty acid desaturase, omega-6 fatty acid desaturase activity
Followed by: step 12

Step 12. 18:2-16:3-MGDG->18:3-16:3-MGDG
Inputs: 18:2-16:3-MGDG
Outputs: 18:3-16:3-MGDG
Compartment: cytosol
Enzyme or catalyst: Omega-3 fatty acid desaturase, omega-3 fatty acid desaturase activity (EC 1.14.99)

Step 13. 18:1-16:0-MGDG->18:2-16:0-MGDG
Inputs: 18:1-16:0-MGDG
Outputs: 18:2-16:0-MGDG
Compartment: cytosol
Enzyme or catalyst: Omega-6-fatty acid desaturase, omega-6 fatty acid desaturase activity
Followed by: step 14

Step 14. 18:2-16:0-MGDG->18:3-16:0-MGDG
Inputs: 18:2-16:0-MGDG
Outputs: 18:3-16:0-MGDG
Compartment: cytosol
Enzyme or catalyst: Omega-3 fatty acid desaturase, omega-3 fatty acid desaturase activity (EC 1.14.99)

Step 15. 18:2-18:2-DGDG->18:3-18:2-DGDG
Inputs: 18:2-18:2-DGDG
Outputs: 18:3-18:2-DGDG
Compartment: cytosol
Enzyme or catalyst: Omega-3 fatty acid desaturase, omega-3 fatty acid desaturase activity (EC 1.14.99)
Followed by: step 16

Step 16. 18:3-18:2-DGDG->18:3-18:3-DGDG
Inputs: 18:3-18:2-DGDG
Outputs: 18:3-18:3-DGDG
Compartment: cytosol
Enzyme or catalyst: Omega-3 fatty acid desaturase, omega-3 fatty acid desaturase activity (EC 1.14.99)

Step 17. 18:2-18:2-DGDG->18:2-18:3-DGDG
Inputs: 18:2-18:2-DGDG
Outputs: 18:2-18:3-DGDG
Compartment: cytosol
Enzyme or catalyst: Omega-3 fatty acid desaturase, omega-3 fatty acid desaturase activity (EC 1.14.99)
Followed by: step 18

Step 18. 18:2-18:3-DGDG->18:3-18:3-DGDG
Inputs: 18:2-18:3-DGDG
Outputs: 18:3-18:3-DGDG
Compartment: cytosol
Enzyme or catalyst: Omega-3 fatty acid desaturase, omega-3 fatty acid desaturase activity (EC 1.14.99)

Step 19. 18:1-16:0-DGDG->18:2-16:0-DGDG
Inputs: 18:1-16:0-DGDG
Outputs: 18:2-16:0-DGDG
Compartment: cytosol
Enzyme or catalyst: Omega-6-fatty acid desaturase, omega-6 fatty acid desaturase activity
Followed by: step 20

Step 20. 18:2-16:0-DGDG->18:3-16:0-DGDG
Inputs: 18:2-16:0-DGDG
Outputs: 18:3-16:0-DGDG
Compartment: cytosol
Enzyme or catalyst: Omega-3 fatty acid desaturase, omega-3 fatty acid desaturase activity (EC 1.14.99)

Step 21. 18:2-18:2-MGDG->18:2-18:3-MGDG
Inputs: 18:2-18:2-MGDG
Outputs: 18:2-18:3-MGDG
Compartment: cytosol
Enzyme or catalyst: Omega-3 fatty acid desaturase, omega-3 fatty acid desaturase activity (EC 1.14.99)
Followed by: step 22

Step 22. 18:2-18:3-MGDG->18:3-18:3-MGDG
Inputs: 18:2-18:3-MGDG
Outputs: 18:3-18:3-MGDG
Compartment: cytosol
Enzyme or catalyst: Omega-3 fatty acid desaturase, omega-3 fatty acid desaturase activity (EC 1.14.99)

Step 23. 18:2-18:2-MGDG->18:3-18:2-MGDG
Inputs: 18:2-18:2-MGDG
Outputs: 18:3-18:2-MGDG
Compartment: cytosol
Enzyme or catalyst: Omega-3 fatty acid desaturase, omega-3 fatty acid desaturase activity (EC 1.14.99)
Followed by: step 24

Step 24. 18:3-18:2-MGDG->18:3-18:3-MGDG
Inputs: 18:3-18:2-MGDG
Outputs: 18:3-18:3-MGDG
Compartment: cytosol
Enzyme or catalyst: Omega-3 fatty acid desaturase, omega-3 fatty acid desaturase activity (EC 1.14.99)

Step 25. 16:0-18:2-DGDG->16:0-18:3-DGDG
Inputs: 16:0-18:2-DGDG
Outputs: 16:0-18:3-DGDG
Compartment: cytosol
Enzyme or catalyst: Omega-3 fatty acid desaturase, omega-3 fatty acid desaturase activity (EC 1.14.99)

Genes (7): SECCE2Rv1G0069340, SECCE4Rv1G0231320, SECCE5Rv1G0320060, SECCE6Rv1G0403690, SECCE6Rv1G0403700, SECCE6Rv1G0404460, SECCE7Rv1G0479330